Protein homeostasis > ubiquitin-proteasome system > ubiquitin-fold protein deconjugation > SUMO deconjugation
Solanum lycopersicum, MapMan bin assignment (MapMan store resource 539)

Identifier: 19.2.3.2
Parent bin: Protein homeostasis > ubiquitin-proteasome system > ubiquitin-fold protein deconjugation
Child terms with annotated genes: Protein homeostasis > ubiquitin-proteasome system > ubiquitin-fold protein deconjugation > SUMO deconjugation > protease (ELS) (2); Protein homeostasis > ubiquitin-proteasome system > ubiquitin-fold protein deconjugation > SUMO deconjugation > protease (SPF) (1); Protein homeostasis > ubiquitin-proteasome system > ubiquitin-fold protein deconjugation > SUMO deconjugation > protease (OTS) (2); Protein homeostasis > ubiquitin-proteasome system > ubiquitin-fold protein deconjugation > SUMO deconjugation > protease (FUG) (2); Protein homeostasis > ubiquitin-proteasome system > ubiquitin-fold protein deconjugation > SUMO deconjugation > peptidase (DeSI) (1)

Protein homeostasis > ubiquitin-proteasome system > ubiquitin-fold protein deconjugation > SUMO deconjugation > protease (ELS) (2):
- LOC101254525 (ubiquitin-like-specific protease ESD4)
- LOC101261004 (ubiquitin-like-specific protease ESD4)

Protein homeostasis > ubiquitin-proteasome system > ubiquitin-fold protein deconjugation > SUMO deconjugation > protease (SPF) (1):
Solyc11g017040

Protein homeostasis > ubiquitin-proteasome system > ubiquitin-fold protein deconjugation > SUMO deconjugation > protease (OTS) (2):
- LOC101265226 (ubiquitin-like-specific protease 1D)
- Solyc05g005630

Protein homeostasis > ubiquitin-proteasome system > ubiquitin-fold protein deconjugation > SUMO deconjugation > protease (FUG) (2):
- LOC101243669 (ubiquitin-like-specific protease 1D)
- LOC101254774 (ubiquitin-like-specific protease 1D)

Protein homeostasis > ubiquitin-proteasome system > ubiquitin-fold protein deconjugation > SUMO deconjugation > peptidase (DeSI) (1):
- LOC101257806 (uncharacterized LOC101257806)
